Organism: Corynebacterium gerontici. Proteins placed by automatic annotation (unreviewed entries).

Sub-pathway: S-adenosyl-L-methionine from L-methionine
Step 1 of 1: methionine adenosyltransferase (EC 2.5.1.6). Genes: metK (CGERO_05980, A0A3G6J133)
  L-methionine + ATP + H2O = S-adenosyl-L-methionine + phosphate + diphosphate [RHEA:21080]

Pathway: S-adenosyl-L-methionine biosynthesis (amino-acid biosynthesis) in Corynebacterium gerontici.
